MapMan bin: Cell cycle organisation > DNA replication > maturation > ribonuclease H2 complex > subunit A
Species: Vanilla planifolia
Database: MapMan bin assignment (PLAZA 5.0)
Identifier: 13.2.4.1.1
Parent bin: Cell cycle organisation > DNA replication > maturation > ribonuclease H2 complex

Genes assigned to this bin (1):
- HPP92_000055
